One subsystem of EMBL GEMs Amycolatopsis marina CGMCC 4 3568, a genome-scale metabolic model of Amycolatopsis marina CGMCC 4 3568: 3 reactions and 3 genes.
The model file names no subsystems; reactions are grouped by the subsystem or pathway that their identifiers have in BiGG, VMH, KEGG or MetaCyc, so a group may be only a fragment of its pathway.

- L-Homoserine + Nicotinamide adenine dinucleotide <-> L-Aspartate 4-semialdehyde + H+ + Nicotinamide adenine dinucleotide - reduced in the cytosol. HSDx (EC 1.1.1.3), encoded by WP_091670291.1.
- L-Allo-threonine -> Acetaldehyde + Glycine in the cytosol. L-allo-Threonine Aldolase (EC 4.1.2.5), encoded by WP_091668185.1.
- L-Threonine -> Acetaldehyde + Glycine in the cytosol. Threonine aldolase (EC 4.1.2.5), encoded by WP_091668185.1 or WP_091672030.1.

Subsystem: Glycine, serine, alanine, and threonine metabolism